Pathway: Benzoate degradation - Planococcus sp. Y42
KEGG pathway pmar00362
Organism: Planococcus sp. Y42 (Prokaryotes > Bacteria > Bacilli > Planococcus)
Genes are placed on KEGG's reference pathway by orthology. The organism may not use every step.
Class: Metabolism > Xenobiotics biodegradation and metabolism

[Catechol ortho-cleavage, catechol => 3-oxoadipate (module M00568, partly present)]
1) Catechol => cis,cis-Muconate. Catechol + Oxygen <=> cis,cis-Muconate (R00817, EC 1.13.11.1). Catalysed by catechol 1,2-dioxygenase: B0X71_17070.
2) cis,cis-Muconate <=> (S)-5-Oxo-2,5-dihydrofuran-2-acetate (R06989, EC 5.5.1.1). Catalysed by muconate cycloisomerase: B0X71_17040.
3) (S)-5-Oxo-2,5-dihydrofuran-2-acetate <=> 2-Oxo-2,3-dihydrofuran-5-acetate. Reaction R06990. No gene is listed for this step.
4) 2-Oxo-2,3-dihydrofuran-5-acetate => 3-Oxoadipate. 2-Oxo-2,3-dihydrofuran-5-acetate + H2O <=> 3-Oxoadipate (R02991, EC 3.1.1.24). Catalysed by 3-oxoadipate enol-lactonase: B0X71_04235.

[Further reactions]
* Catechol => 2-Hydroxymuconate semialdehyde. Catechol + Oxygen <=> 2-Hydroxymuconate semialdehyde (R00816, EC 1.13.11.2). Catalysed by catechol 2,3-dioxygenase: B0X71_16340.
* 2-Hydroxy-2,4-pentadienoate => 4-Hydroxy-2-oxopentanoate. 2-Hydroxy-2,4-pentadienoate + H2O <=> 4-Hydroxy-2-oxopentanoate (R02601, EC 4.2.1.80). Catalysed by 2-keto-4-pentenoate hydratase: B0X71_13685.
* 2-Hydroxymuconate <=> gamma-Oxalocrotonate (R03966, EC 5.3.2.6). Catalysed by 4-oxalocrotonate tautomerase: B0X71_15280.
* 3-Oxoadipyl-CoA => Succinyl-CoA + Acetyl-CoA. Succinyl-CoA + Acetyl-CoA <=> CoA + 3-Oxoadipyl-CoA (R00829, EC 2.3.1.16). Catalysed by acetyl-CoA acyltransferase: B0X71_02380, B0X71_05915.
* 3-Hydroxypimeloyl-CoA => 3-Oxopimeloyl-CoA. 3-Hydroxypimeloyl-CoA + NAD+ <=> 3-Oxopimeloyl-CoA + NADH + H+ (R05305, EC 1.1.1.35). Catalysed by 3-hydroxyacyl-CoA dehydrogenase: B0X71_05910.
* 3-Oxopimeloyl-CoA => Glutaryl-CoA. 3-Oxopimeloyl-CoA + CoA <=> Glutaryl-CoA + Acetyl-CoA (R05586, EC 2.3.1.16). Catalysed by acetyl-CoA acyltransferase: B0X71_02380, B0X71_05915.
* Crotonoyl-CoA => (S)-3-Hydroxybutanoyl-CoA. (S)-3-Hydroxybutanoyl-CoA <=> Crotonoyl-CoA + H2O (R03026, EC 4.2.1.17). Catalysed by enoyl-CoA hydratase: B0X71_06930.
* (S)-3-Hydroxybutanoyl-CoA => Acetoacetyl-CoA. (S)-3-Hydroxybutanoyl-CoA + NADP+ <=> Acetoacetyl-CoA + NADPH + H+ (R01976, EC 1.1.1.157). Catalysed by 3-hydroxybutyryl-CoA dehydrogenase: B0X71_17475, B0X71_01750, B0X71_15160.
* Acetoacetyl-CoA => Acetyl-CoA. 2 Acetyl-CoA <=> CoA + Acetoacetyl-CoA (R00238, EC 2.3.1.16, 2.3.1.9). Catalysed by acetyl-CoA C-acetyltransferase: B0X71_15165, B0X71_13830, B0X71_17035, B0X71_17350, B0X71_11660; acetyl-CoA acyltransferase: B0X71_02380, B0X71_05915.
* Glutaryl-CoA => Glutaconyl-1-CoA. Glutaryl-CoA + Acceptor <=> Glutaconyl-1-CoA + Reduced acceptor (R05579, EC 1.3.99.32). Catalysed by glutaryl-CoA dehydrogenase (non-decarboxylating): B0X71_15560.
* 3-Sulfocatechol => 2-Hydroxymuconate. 3-Sulfocatechol + Oxygen + H2O <=> 2-Hydroxymuconate + Sulfite (R07795, EC 1.13.11.2). Catalysed by catechol 2,3-dioxygenase: B0X71_16340.
